A KEGG organism pathway
Organism: Burkholderia pyrrocinia (Prokaryotes > Bacteria > Betaproteobacteria > Burkholderia)
Genes are placed on KEGG's reference pathway by orthology. The organism may not use every step.

## Reaction sequence 1
Step 1: Pyruvate => (S)-2-Acetolactate. (S)-2-Acetolactate + CO2 <=> 2 Pyruvate (R00226, EC 2.2.1.6). Catalysed by acetolactate synthase I/II/III large subunit: ABD05_01355, ABD05_06720, ABD05_17695, ABD05_26425, ABD05_33450; acetolactate synthase I/III small subunit: ABD05_01350.
Step 2: (S)-2-Acetolactate <=> 3-Hydroxy-3-methyl-2-oxobutanoic acid (R05071, EC 1.1.1.86). Catalysed by ketol-acid reductoisomerase: ABD05_01345.
Step 3: 3-Hydroxy-3-methyl-2-oxobutanoic acid <=> (R)-2,3-Dihydroxy-3-methylbutanoate. (R)-2,3-Dihydroxy-3-methylbutanoate + NADP+ <=> 3-Hydroxy-3-methyl-2-oxobutanoic acid + NADPH + H+ (R04440, EC 1.1.1.86). Catalysed by ketol-acid reductoisomerase: ABD05_01345.
Alternative to steps 2-3: (S)-2-Acetolactate => (R)-2,3-Dihydroxy-3-methylbutanoate. (R)-2,3-Dihydroxy-3-methylbutanoate + NADP+ <=> (S)-2-Acetolactate + NADPH + H+ (R04439, EC 1.1.1.86). Catalysed by ketol-acid reductoisomerase: ABD05_01345.
Step 4: (R)-2,3-Dihydroxy-3-methylbutanoate => 3-Methyl-2-oxobutanoic acid. (R)-2,3-Dihydroxy-3-methylbutanoate <=> 3-Methyl-2-oxobutanoic acid + H2O (R04441, EC 4.2.1.9). Catalysed by dihydroxy-acid dehydratase: ABD05_02360, ABD05_29845.
Step 5: 3-Methyl-2-oxobutanoic acid => L-Valine. L-Valine + 2-Oxoglutarate <=> 3-Methyl-2-oxobutanoic acid + L-Glutamate (R01214, EC 2.6.1.42). Catalysed by branched-chain amino acid aminotransferase: ABD05_03205.
Step 6: New starting compound: 2-Oxobutanoate => (S)-2-Aceto-2-hydroxybutanoate. Pyruvate + 2-Oxobutanoate <=> (S)-2-Aceto-2-hydroxybutanoate + CO2 (R08648, EC 2.2.1.6). Catalysed by acetolactate synthase I/II/III large subunit: ABD05_01355, ABD05_06720, ABD05_17695, ABD05_26425, ABD05_33450; acetolactate synthase I/III small subunit: ABD05_01350.
Step 7: (S)-2-Aceto-2-hydroxybutanoate <=> (R)-3-Hydroxy-3-methyl-2-oxopentanoate (R05069, EC 1.1.1.86). Catalysed by ketol-acid reductoisomerase: ABD05_01345.
Step 8: (R)-3-Hydroxy-3-methyl-2-oxopentanoate <=> (R)-2,3-Dihydroxy-3-methylpentanoate. (R)-2,3-Dihydroxy-3-methylpentanoate + NADP+ <=> (R)-3-Hydroxy-3-methyl-2-oxopentanoate + NADPH + H+ (R05068, EC 1.1.1.86). Catalysed by ketol-acid reductoisomerase: ABD05_01345.
Step 9: (R)-2,3-Dihydroxy-3-methylpentanoate => (S)-3-Methyl-2-oxopentanoic acid. (R)-2,3-Dihydroxy-3-methylpentanoate <=> (S)-3-Methyl-2-oxopentanoic acid + H2O (R05070, EC 4.2.1.9). Catalysed by dihydroxy-acid dehydratase: ABD05_02360, ABD05_29845.
Step 10: (S)-3-Methyl-2-oxopentanoic acid => L-Isoleucine. L-Isoleucine + 2-Oxoglutarate <=> (S)-3-Methyl-2-oxopentanoic acid + L-Glutamate (R02199, EC 2.6.1.42). Catalysed by branched-chain amino acid aminotransferase: ABD05_03205.

## Reaction sequence 2
Step 1: 3-Methyl-2-oxobutanoic acid + Acetyl-CoA => alpha-Isopropylmalate. alpha-Isopropylmalate + CoA <=> Acetyl-CoA + 3-Methyl-2-oxobutanoic acid + H2O (R01213, EC 2.3.3.13). Catalysed by 2-isopropylmalate synthase: ABD05_01330, ABD05_04100, ABD05_20300.
Step 2: alpha-Isopropylmalate <=> (2R,3S)-3-Isopropylmalate. alpha-Isopropylmalate <=> 2-Isopropylmaleate + H2O (R03968, EC 4.2.1.33). Catalysed by 3-isopropylmalate/(R)-2-methylmalate dehydratase large subunit: ABD05_16885; 3-isopropylmalate/(R)-2-methylmalate dehydratase small subunit: ABD05_16875. Then: (2R,3S)-3-Isopropylmalate <=> 2-Isopropylmaleate + H2O (R04001, EC 4.2.1.33). Catalysed by 3-isopropylmalate/(R)-2-methylmalate dehydratase large subunit: ABD05_16885; 3-isopropylmalate/(R)-2-methylmalate dehydratase small subunit: ABD05_16875.
Step 3: (2R,3S)-3-Isopropylmalate => 4-Methyl-2-oxopentanoate. (2R,3S)-3-Isopropylmalate + NAD+ <=> (2S)-2-Isopropyl-3-oxosuccinate + NADH + H+ (R04426, EC 1.1.1.85). Catalysed by 3-isopropylmalate dehydrogenase: ABD05_16870. Then: 4-Methyl-2-oxopentanoate + CO2 <=> (2S)-2-Isopropyl-3-oxosuccinate (R01652). Non-enzymatic.

## Reaction sequence 3 (genes listed for only part of it)
Step 1: Pyruvate => (R)-2-Methylmalate. Reaction R07399. No gene is listed for this step.
Step 2: (R)-2-Methylmalate => 2-Methylmaleate. (R)-2-Methylmalate <=> 2-Methylmaleate + H2O (R03896, EC 4.2.1.35). Catalysed by 3-isopropylmalate/(R)-2-methylmalate dehydratase large subunit: ABD05_16885; 3-isopropylmalate/(R)-2-methylmalate dehydratase small subunit: ABD05_16875.
Step 3: 2-Methylmaleate => D-erythro-3-Methylmalate. 2-Methylmaleate + H2O <=> D-erythro-3-Methylmalate (R03898, EC 4.2.1.35). Catalysed by 3-isopropylmalate/(R)-2-methylmalate dehydratase large subunit: ABD05_16885; 3-isopropylmalate/(R)-2-methylmalate dehydratase small subunit: ABD05_16875.
Step 4: D-erythro-3-Methylmalate => 2-Oxobutanoate. 2-Oxobutanoate + CO2 + NADH + H+ <=> D-erythro-3-Methylmalate + NAD+ (R00994, EC 1.1.1.85). Catalysed by 3-isopropylmalate dehydrogenase: ABD05_16870.

## Further reactions
L-Threonine => 2-Oxobutanoate. L-Threonine <=> 2-Oxobutanoate + Ammonia (R00996, EC 4.3.1.19). Catalysed by threonine dehydratase: ABD05_03700, ABD05_15940; L-serine/L-threonine ammonia-lyase: ABD05_12020.
3-Methyl-2-oxobutanoic acid <=> L-Valine. L-Valine + Pyruvate <=> 3-Methyl-2-oxobutanoic acid + L-Alanine (R01215, EC 2.6.1.66). Catalysed by alanine-synthesizing transaminase: ABD05_15435.
L-Leucine <=> 4-Methyl-2-oxopentanoate. L-Leucine + 2-Oxoglutarate <=> 4-Methyl-2-oxopentanoate + L-Glutamate (R01090, EC 2.6.1.42). Catalysed by branched-chain amino acid aminotransferase: ABD05_03205.

Name of this pathway: Valine, leucine and isoleucine biosynthesis - Burkholderia pyrrocinia
KEGG pathway bpyr00290
Class: Metabolism > Amino acid metabolism

## Modules complete in this genome
Valine/isoleucine biosynthesis, pyruvate => valine / 2-oxobutanoate => isoleucine (M00019)
Isoleucine biosynthesis, threonine => 2-oxobutanoate => isoleucine (M00570)
Leucine biosynthesis, 2-oxoisovalerate => 2-oxoisocaproate (M00432)
